Pathway: Ribosome biogenesis in eukaryotes - Candidatus Saccharibacteria bacterium RAAC3_TM7_1
KEGG pathway sbe03008
Organism: Candidatus Saccharibacteria bacterium RAAC3_TM7_1 (Prokaryotes > Bacteria > Bacteria incertae sedis > unclassified Saccharibacteria)
Projected from a reference pathway through KEGG orthologs, so not all of it need apply to this organism.
Class: Genetic Information Processing > Translation

Ribosomes are the cellular factories responsible for making proteins. In eukaryotes, ribosome biogenesis involves the production and correct assembly of four rRNAs and about 80 ribosomal proteins. It requires hundreds of factors not present in the mature particle. In the absence of these proteins, ribosome biogenesis is stalled and cell growth is terminated even under optimal growth conditions. The primary pre-rRNA transcript is assembled into the 90S pre-ribosome, which contains both 40S and 60S assembly factors. Within this complex, the pre-rRNA is cleaved. pre-60S ribosomes are subjected to several sequential processing steps in the nucleoplasm involving numerous assembly intermediates before it is exported to the cytoplasm and matured into the 60S ribosomal subunit. The pre-40S ribosome is matured to the small ribosomal subunit in the cytoplasm by cleavage.

## Genes
  RAAC3_TM7C01G0937: Ribonuclease 3 [K03685; EC 3.1.26.3]
  RAAC3_TM7C01G0388: oligoribonuclease [K13288; EC 3.1.-.-]
